A KEGG organism pathway
Organism: Candidatus Sulfurimonas marisnigri (Prokaryotes > Bacteria > Campylobacterota > Sulfurimonas)
Projected from a reference pathway through KEGG orthologs, so not all of it need apply to this organism.

## Genes
- HUE87_02730: single-stranded DNA-binding protein [K03111]
- recR (HUE87_08185): recombination protein RecR [K06187]
- recA (HUE87_12085): recombinase RecA [K03553]
- ruvA (HUE87_07325): Holliday junction branch migration protein RuvA [K03550]
- ruvB (HUE87_02515): Holliday junction branch migration DNA helicase RuvB [K03551; EC 5.6.2.4]
- ruvC (HUE87_12560): crossover junction endodeoxyribonuclease RuvC [K01159; EC 3.1.21.10]
- recG (HUE87_01810): ATP-dependent DNA helicase RecG [K03655; EC 5.6.2.4]
- HUE87_11025: AAA family ATPase [K03581; EC 3.1.11.5]
- dnaE (HUE87_05455): DNA polymerase III subunit alpha [K02337; EC 2.7.7.7]
- HUE87_00010: DNA polymerase III subunit beta [K02338; EC 2.7.7.7]
- HUE87_09800: DNA polymerase III subunit gamma/tau [K02343; EC 2.7.7.7]
- HUE87_09915: DNA polymerase III subunit delta [K02340; EC 2.7.7.7]
- HUE87_02790: DNA polymerase III subunit delta' [K02341; EC 2.7.7.7]
- HUE87_06775: DUF3820 family protein [K02342; EC 2.7.7.7]
- HUE87_07930: 3'-5' exonuclease [K02342; EC 2.7.7.7]
- HUE87_09075: 3'-5' exonuclease [K02342; EC 2.7.7.7]
- HUE87_09990: 3'-5' exonuclease [K02342; EC 2.7.7.7]
- HUE87_01605: primosomal protein N' [K04066; EC 5.6.2.4]

Name of this pathway: Homologous recombination - Candidatus Sulfurimonas marisnigri
KEGG pathway smas03440
Class: Genetic Information Processing > Replication and repair
